Novobiocin biosynthesis - Acinetobacter zhairuonensis
KEGG pathway azu00401
Organism: Acinetobacter zhairuonensis (Prokaryotes > Bacteria > other Gammaproteobacteria > Acinetobacter)
Derived from the reference map by orthology, which does not show that the pathway is active here.
Only part of this genome's gene assignments is listed here.
Class: Metabolism > Biosynthesis of other secondary metabolites

[Reactions]
  L-Tyrosine <=> 3-(4-Hydroxyphenyl)pyruvate. L-Tyrosine + 2-Oxoglutarate <=> 3-(4-Hydroxyphenyl)pyruvate + L-Glutamate (R00734, EC 2.6.1.9). Catalysed by histidinol-phosphate aminotransferase: hisC (ACJQW4_08345).
